Coenzyme metabolism > iron-sulfur cluster assembly machinery > mitochondrial ISC system > transfer phase > chaperone (HSCB)
Aegilops tauschii, MapMan bin assignment (PLAZA 5.0)

Identifier: 7.11.2.2.6
Parent bin: Coenzyme metabolism > iron-sulfur cluster assembly machinery > mitochondrial ISC system > transfer phase

Genes assigned to this bin (1):
- AET7Gv20536600
